Organism: Cenchrus purpureus
Source: MapMan bin assignment (PLAZA 5.0)

Kinase component (4):
GWHGAORA028798, GWHGAORA057758, GWHGAORA057762, GWHGAORA057787

Kinase co-activator component (2):
GWHGAORA015159, GWHGAORA058152

MapMan bin: DNA damage response > DNA damage sensing and signalling > DNA damage checkpoint activation > ATR-ATRIP DNA damage sensor complex
Identifier: 14.1.3.1
Parent bin: DNA damage response > DNA damage sensing and signalling > DNA damage checkpoint activation
Child terms with annotated genes: DNA damage response > DNA damage sensing and signalling > DNA damage checkpoint activation > ATR-ATRIP DNA damage sensor complex > kinase component ATR (4); DNA damage response > DNA damage sensing and signalling > DNA damage checkpoint activation > ATR-ATRIP DNA damage sensor complex > kinase co-activator component ATRIP (2)
